EMBL GEMs Photorhabdus temperata subsp thracensis DSM 15199: Oxidative Phosphorylation
Organism: Photorhabdus temperata subsp thracensis DSM 15199
30 reactions and 51 genes.
The model file names no subsystems; reactions are grouped by the subsystem or pathway that their identifiers have in BiGG, VMH, KEGG or MetaCyc, so a group may be only a fragment of its pathway.

- ADP [cytosol] + Phosphate [cytosol] + 4 H+ [periplasm] => ATP [cytosol] + 3 H+ [cytosol] + H2O [cytosol]. ATP synthase (four protons for one ATP) (periplasm) (EC 3.6.3.14), encoded by (atpE [WP_000429386_1] and WP_011144452.1 and WP_021325026.1 and atpH [WP_021325027_1] and atpF [WP_021325028_1] and atpG [WP_023044944_1] and WP_036845268.1 and WP_046974581.1) or (atpE [WP_000429386_1] and WP_011144452.1 and WP_021325026.1 and atpH [WP_021325027_1] and atpF [WP_021325028_1] and atpG [WP_023044944_1] and WP_036845268.1 and WP_046974581.1 and WP_046974582.1).
- 2 H+ [cytosol] + 0.5 O2 [cytosol] + Ubiquinol-8 [cytosol] => H2O [cytosol] + Ubiquinone-8 [cytosol] + 2 H+ [extracellular space]. Cytochrome oxidase bd (ubiquinol-8: 2 protons), encoded by cydA [WP_021325055_1] and WP_046975452.1.
- 2 H+ [cytosol] + 0.5 O2 [cytosol] + Ubiquinol-8 [cytosol] => H2O [cytosol] + Ubiquinone-8 [cytosol] + 2 H+ [periplasm]. Cytochrome oxidase bd (ubiquinol-8: 2 protons) (periplasm), encoded by (cydA [WP_021325055_1] and WP_046975452.1) or (WP_046976383.1 and WP_046976384.1).
- 4 H+ [cytosol] + 0.5 O2 [cytosol] + Ubiquinol-8 [cytosol] => H2O [cytosol] + Ubiquinone-8 [cytosol] + 4 H+ [periplasm]. Cytochrome oxidase bo3 (ubiquinol-8: 4 protons) (periplasm), encoded by cyoA [WP_023043756_1] and WP_036842421.1 and WP_046973833.1 and WP_046973834.1.
- Formate [cytosol] + 3 H+ [cytosol] + Ubiquinone-8 [cytosol] => CO2 [cytosol] + Ubiquinol-8 [cytosol] + 2 H+ [extracellular space]. Formate dehydrogenase (quinone-8: 2 protons) (EC 1.2.2.1), encoded by WP_046974032.1 and WP_046974033.1 and WP_082111197.1.
- 2 H+ [cytosol] + Ubiquinone-8 [cytosol] + Formate [periplasm] => Ubiquinol-8 [cytosol] + CO2 [periplasm] + H+ [periplasm]. Formate dehydrogenase (quinone-8) (periplasm), encoded by (WP_046974032.1 and WP_046974033.1) or (WP_046974032.1 and WP_082111197.1) or (WP_046974032.1 and WP_046974033.1 and WP_082111197.1).
- 2 H+ [cytosol] + Ubiquinone-8 [cytosol] + Formate [periplasm] => CO2 [cytosol] + Ubiquinol-8 [cytosol] + H+ [periplasm]. Formate dehydrogenase (quinone-8) (periplasm) (EC 1.2.2.1), encoded by WP_046974032.1 and WP_046974033.1 and WP_082111197.1.
- Glycerol 3-phosphate + Ubiquinone-8 => Dihydroxyacetone phosphate + Ubiquinol-8 in the cytosol. Glycerol-3-phosphate dehydrogenase (ubiquinone-8), encoded by WP_046974694.1.
- D-Lactate + Ubiquinone-8 => Pyruvate + Ubiquinol-8 in the cytosol. D-lactate dehydrogenase, encoded by WP_046975832.1.
- 4 H+ [cytosol] + NADH [cytosol] + Ubiquinone-8 [cytosol] => NAD+ [cytosol] + Ubiquinol-8 [cytosol] + 3 H+ [periplasm]. NADH dehydrogenase (ubiquinone-8 & 3 protons) (periplasm) (EC 1.6.5.3), encoded by WP_021325722.1 and nuoJ [WP_023045486_1] and LGZ99_RS13225 [WP_023045489_1] and WP_046975739.1 and WP_046975740.1 and WP_046975741.1 and WP_046975742.1 and WP_046975743.1 and WP_046975744.1 and WP_046975745.1 and WP_046975746.1 and WP_046975747.1 and WP_046975748.1.
- H+ + NADH + Ubiquinone-8 => NAD+ + Ubiquinol-8 in the cytosol. NADH dehydrogenase (ubiquinone-8 ), encoded by WP_046975854.1.
- H+ + NADPH + Ubiquinone-8 => NADP+ + Ubiquinol-8 in the cytosol. NADPH Quinone Reductase (Ubiquinone-8), encoded by WP_046974205.1.
- NAD+ + NADPH => NADH + NADP+ in the cytosol. NAD transhydrogenase (EC 1.6.1.3), encoded by sthA [WP_021325463_1] or (WP_046976297.1 and WP_046976298.1).
- H+ + NADPH + Ubiquinone => NADP+ + Ubiquinol in the cytosol. QRr, encoded by WP_046976205.1.
- NADH [cytosol] + NADP+ [cytosol] + 2 H+ [extracellular space] => 2 H+ [cytosol] + NAD+ [cytosol] + NADPH [cytosol]. NAD(P) transhydrogenase (EC 1.6.1.1), encoded by WP_046976297.1 and WP_046976298.1.
- NADH [cytosol] + NADP+ [cytosol] + 2 H+ [periplasm] => 2 H+ [cytosol] + NAD+ [cytosol] + NADPH [cytosol]. NAD(P) transhydrogenase (periplasm) (EC 1.6.1.1), encoded by WP_046976297.1 and WP_046976298.1.
- H+ + NADPH + Oxidized thioredoxin => NADP+ + Reduced thioredoxin in the cytosol. Thioredoxin reductase (NADPH) (EC 1.8.1.9), encoded by trxB [WP_021325215_1] or (trxB [WP_021325215_1] and WP_046974376.1).
- 2 H+ [cytosol] + Menaquinol 8 [cytosol] + 0.5 O2 [cytosol] => H2O [cytosol] + Menaquinone 8 [cytosol] + 2 H+ [periplasm]. Cytochrome oxidase bd (menaquinol-8: 2 protons) (periplasm), encoded by cydA [WP_021325055_1] and WP_046975452.1.
- Formate [cytosol] + 3 H+ [cytosol] + Menaquinone 8 [cytosol] => CO2 [cytosol] + Menaquinol 8 [cytosol] + 2 H+ [extracellular space]. Formate Dehydrogenase (menaquinone-8: 2 protons) (EC 1.2.2.1), encoded by WP_046974032.1 and WP_046974033.1 and WP_082111197.1.
- Menaquinol 8 [cytosol] + H+ [periplasm] + Trimethylamine N-oxide [periplasm] => Menaquinone 8 [cytosol] + H2O [periplasm] + Trimethylamine [periplasm]. Trimethylamine N-oxide reductase (menaquinol 8) (periplasm), no gene assigned.
- 2 H+ [cytosol] + Menaquinone 8 [cytosol] + Formate [periplasm] => Menaquinol 8 [cytosol] + CO2 [periplasm] + H+ [periplasm]. Formate Dehydrogenase (menaquinone-8) (periplasm), encoded by (WP_046974032.1 and WP_046974033.1) or (WP_046974032.1 and WP_046974033.1 and WP_082111197.1).
- 2 H+ [cytosol] + Menaquinone 8 [cytosol] + Formate [periplasm] => CO2 [cytosol] + Menaquinol 8 [cytosol] + H+ [periplasm]. Formate Dehydrogenase (menaquinone-8) (periplasm) (EC 1.2.2.1), encoded by WP_046974032.1 and WP_046974033.1 and WP_082111197.1.
- H+ + Menaquinone 8 + NADH => Menaquinol 8 + NAD+ in the cytosol. NADH dehydrogenase (menaquinone-8 & 0 protons), encoded by WP_046975854.1.
- 4 H+ [cytosol] + Menaquinone 8 [cytosol] + NADH [cytosol] => Menaquinol 8 [cytosol] + NAD+ [cytosol] + 3 H+ [periplasm]. NADH dehydrogenase (menaquinone-8 & 3 protons) (periplasm) (EC 1.6.5.3), encoded by WP_021325722.1 and nuoJ [WP_023045486_1] and LGZ99_RS13225 [WP_023045489_1] and WP_046975739.1 and WP_046975740.1 and WP_046975741.1 and WP_046975742.1 and WP_046975743.1 and WP_046975744.1 and WP_046975745.1 and WP_046975746.1 and WP_046975747.1 and WP_046975748.1.
- 2-Demethylmenaquinol 8 [cytosol] + Dimethyl sulfoxide [periplasm] => 2-Demethylmenaquinone 8 [cytosol] + Dimethyl sulfide [periplasm] + H2O [periplasm]. Dimethyl sulfoxide reductase (Demethylmenaquinol 8) (periplasm), no gene assigned.
- 2-Demethylmenaquinone 8 [cytosol] + 4 H+ [cytosol] + NADH [cytosol] => 2-Demethylmenaquinol 8 [cytosol] + NAD+ [cytosol] + 3 H+ [periplasm]. NADH dehydrogenase (demethylmenaquinone-8 & 3 protons) (periplasm) (EC 1.6.5.3), encoded by WP_021325722.1 and nuoJ [WP_023045486_1] and LGZ99_RS13225 [WP_023045489_1] and WP_046975739.1 and WP_046975740.1 and WP_046975741.1 and WP_046975742.1 and WP_046975743.1 and WP_046975744.1 and WP_046975745.1 and WP_046975746.1 and WP_046975747.1 and WP_046975748.1.
- 2-Demethylmenaquinol 8 [cytosol] + Tetrathionate [periplasm] => 2-Demethylmenaquinone 8 [cytosol] + 2 H+ [periplasm] + 2 Thiosulfate [periplasm]. Tetrathionate Dehydrogenase Demethylmenaquinol 8 periplasm, no gene assigned.
- 2-Demethylmenaquinone 8 + H+ + NADH => 2-Demethylmenaquinol 8 + NAD+ in the cytosol. NADH dehydrogenase (demethylmenaquinone-8 & 0 protons), encoded by WP_046975854.1.
- Fumarate + Ubiquinol-8 => Ubiquinone-8 + Succinate in the cytosol. Fumarate reductase, encoded by WP_046975228.1 and WP_046975229.1 and WP_046975230.1 and WP_046975231.1.
- Ubiquinone-8 + Succinate => Fumarate + Ubiquinol-8 in the cytosol. Succinate dehydrogenase (irreversible), encoded by WP_021325060.1 and WP_036838575.1 and WP_046975457.1 and WP_046975458.1.